One subsystem of SRR22360831_bin.6 (ParkinsonLab/Chicken_microbiome), a genome-scale metabolic model of Candidatus Gallimonas intestinigallinarum: 4 reactions and 1 gene.

reaction | equation | compartment | EC | gene rule | PMID
D-glucose-6-phosphate aldose-ketose-isomerase | D-glucose-6-phosphate <-> D-fructose-6-phosphate | cytosol | 5.3.1.9 | k141_57450_6187_5138 | -
beta-D-Glucose 6-phosphate ketol-isomerase | beta-D-Glucose 6-phosphate <-> D-fructose-6-phosphate | cytosol | 5.3.1.9 | k141_57450_6187_5138 | -
alpha-D-Glucose 6-phosphate ketol-isomerase | D-glucose-6-phosphate <-> beta-D-Glucose 6-phosphate | cytosol | 5.3.1.9 | k141_57450_6187_5138 | -
alpha-D-Glucose 6-phosphate ketol-isomerase | 6-O-phosphonato-alpha-D-glucopyranose <-> 6-O-phosphonato-beta-D-fructofuranose | cytosol | 5.3.1.9 | k141_57450_6187_5138 | -

Subsystem: formaldehyde oxidation I